L-isoleucine biosynthesis in Phtheirospermum japonicum

Class: Amino-acid biosynthesis. Proteins placed by automatic annotation (unreviewed entries).

Sub-pathway: 2-oxobutanoate from L-threonine
Step 1 of 1: threonine ammonia-lyase (EC 4.3.1.19). Genes: PHJA_001223700 (A0A830C0U8), PHJA_002560600 (A0A830CY48)
  L-threonine = 2-oxobutanoate + NH4(+) [RHEA:22108]

Sub-pathway: L-isoleucine from 2-oxobutanoate
Step 1 of 4: acetolactate synthase (EC 2.2.1.6). Genes: PHJA_002522400 (A0A830D9H9)
  2 pyruvate + H(+) = (2S)-2-acetolactate + CO2 [RHEA:25249]
Step 2 of 4: ketol-acid reductoisomerase (NADP(+)) (EC 1.1.1.86); ketol-acid reductoisomerase [NAD(P)(+)] (EC 1.1.1.383). Genes: PHJA_000062600 (A0A830BAW4)
  (2R)-2,3-dihydroxy-3-methylbutanoate + NADP(+) = (2S)-2-acetolactate + NADPH + H(+) [RHEA:22068]
  (2R,3R)-2,3-dihydroxy-3-methylpentanoate + NADP(+) = (S)-2-ethyl-2-hydroxy-3-oxobutanoate + NADPH + H(+) [RHEA:13493]
Step 3 of 4: dihydroxy-acid dehydratase (EC 4.2.1.9). Genes: PHJA_001717200 (A0A830C858)
  (2R)-2,3-dihydroxy-3-methylbutanoate = 3-methyl-2-oxobutanoate + H2O [RHEA:24809]
  (2R,3R)-2,3-dihydroxy-3-methylpentanoate = (S)-3-methyl-2-oxopentanoate + H2O [RHEA:27694]

Not placed at a step:
Other members. Genes: PHJA_001152900 (A0A830C772), PHJA_002644700 (A0A830DDJ2)
